AMP biosynthesis via de novo pathway in Herbihabitans rhizosphaerae

Class: Purine metabolism. Proteins placed by automatic annotation (unreviewed entries).

Sub-pathway: AMP from IMP
Step 1 of 2: adenylosuccinate synthase (EC 6.3.4.4). Genes: purA (EV193_105478, A0A4Q7KMK6)
  IMP + L-aspartate + GTP = N(6)-(1,2-dicarboxyethyl)-AMP + GDP + phosphate + 2 H(+) [RHEA:15753]
Step 2 of 2: adenylosuccinate lyase (EC 4.3.2.2). Genes: EV193_103716 (A0A4V2ETK5)
  (2S)-2-[5-amino-1-(5-phospho-beta-D-ribosyl)imidazole-4-carboxamido]succinate = 5-amino-1-(5-phospho-beta-D-ribosyl)imidazole-4-carboxamide + fumarate [RHEA:23920]
  N(6)-(1,2-dicarboxyethyl)-AMP = fumarate + AMP [RHEA:16853]
